Ascorbate and aldarate metabolism - Kazachstania africana
KEGG pathway kaf00053
Organism: Kazachstania africana (Eukaryotes > Fungi > Ascomycetes > Saccharomycetes)
Derived from the reference map by orthology, which does not show that the pathway is active here.
Class: Metabolism > Carbohydrate metabolism

Reactions
D-Glucuronate <=> L-Gulonate. L-Gulonate + NADP+ <=> D-Glucuronate + NADPH + H+ (R01481, EC 1.1.1.2). Catalysed by alcohol dehydrogenase (NADP+): KAFR0A08730 (KAFR_0A08730), KAFR0B00190 (KAFR_0B00190), KAFR0C01550 (KAFR_0C01550), KAFR0H03770 (KAFR_0H03770).
D-Glucuronolactone <=> D-Glucarate. D-Glucuronolactone + NAD+ + 2 H2O <=> D-Glucarate + NADH + H+ (R02957, EC 1.2.1.3). Catalysed by aldehyde dehydrogenase (NAD+): KAFR0A00560 (KAFR_0A00560), KAFR0A01210 (KAFR_0A01210), KAFR0B04820 (KAFR_0B04820), KAFR0C04880 (KAFR_0C04880), KAFR0L01040 (KAFR_0L01040).
2,5-Dioxopentanoate <=> 2-Oxoglutarate. 2,5-Dioxopentanoate + NADP+ + H2O <=> 2-Oxoglutarate + NADPH + H+ (R00264, EC 1.2.1.3). Catalysed by aldehyde dehydrogenase (NAD+): KAFR0A00560, KAFR0A01210, KAFR0B04820, KAFR0C04880, KAFR0L01040.
D-Arabinose <=> D-Arabinono-1,4-lactone. D-Arabinose + NAD+ <=> D-Arabinono-1,4-lactone + NADH + H+ (R01574, EC 1.1.1.116, 1.1.1.117). Catalysed by D-arabinose 1-dehydrogenase: KAFR0A02340 (KAFR_0A02340); D-arabinose 1-dehydrogenase: KAFR0G01350 (KAFR_0G01350).
D-Arabinono-1,4-lactone => Dehydro-D-arabinono-1,4-lactone. D-Arabinono-1,4-lactone + Oxygen <=> Dehydro-D-arabinono-1,4-lactone + Hydrogen peroxide (R02715, EC 1.1.3.37). Catalysed by D-arabinono-1,4-lactone oxidase: KAFR0L02030 (KAFR_0L02030).
D-Arabinose <=> D-Arabinono-1,4-lactone. D-Arabinose + NADP+ <=> D-Arabinono-1,4-lactone + NADPH + H+ (R01575, EC 1.1.1.117). Catalysed by D-arabinose 1-dehydrogenase: KAFR0G01350.
